Organism: Arabidopsis lyrata
Source: AlyrataCyc enzyme list, placed on PMN pathways by enzyme name (computationally predicted pathway/genome database)

Reaction steps:
1. glyoxylate + L-alanine <=> glycine + pyruvate (EC 2.6.1.44)
   enzyme: serine--pyruvate aminotransferase, encoded by AL7G11810, AL3G19850, AL3G45260, AL4G35620, AL2G29990, AL1G37100

Genes (6): AL7G11810, AL3G19850, AL3G45260, AL4G35620, AL2G29990, AL1G37100

The pathway described above is: glycine biosynthesis III

Identifier: GLYSYN-ALA-PWY
Pathway class: Glycine Biosynthesis
Evidence in the reference record: computational

Summary (from the reference record of this pathway):
General Background

Saccharomyces cerevisiae can biosynthesize glycine via three different pathways.

When the cells are grown with glucose as the carbon source, two alternative pathways operate. In one pathway L-threonine aldolase, encoded by GLY1, produces glycine from L-threonine (which is produced from the glycolytic intermediate oxaloacetate) (see glycine biosynthesis IV). In the other pathway glycine is formed from L-serine (a product of 3-phospho-D-glycerate, another glycolytic intermediate) via two serine hydroxymethyltransferases - a cytosolic enzyme (SHMT2) and a mitochondrial enzyme (SHMT1) (see glycine biosynthesis I). The two isoforms are reported to work in opposite directions, depending on the culture conditions [PMID 9398220].

When the cells are grown with a non-fermentable carbon source, such as ethanol and acetate, glycine is produced from glyoxylate, a product of the glyoxylate cycle, by the enzyme alanine--glyoxylate aminotransferase 1 (see glycine biosynthesis III).

About This Pathway

alanine--glyoxylate aminotransferase 1 is one of three different enzymes used for glycine synthesis in Saccharomyces cerevisiae. This enzyme is active only during growth on non-fermentable carbon sources, and enables Saccharomyces cerevisiae to grow on ethanol as sole carbon source, by alleviating the need for glycolytic intermediates as the precursors for glycine [PMID 14745783].

Alanine--glyoxylate transaminase is widely distributed, and has been documented in archaea, bacteria and eukaryota.
